Organism: Zea mays
Source: MapMan bin assignment (PLAZA 5.0)

Dehydrogenase (3):
LOC100193614, LOC100502380, LOC542220

MapMan bin: Nutrient uptake > nitrogen assimilation > glutamate deamination
Identifier: 25.1.5
Parent bin: Nutrient uptake > nitrogen assimilation
Child terms with annotated genes: Nutrient uptake > nitrogen assimilation > glutamate deamination > glutamate dehydrogenase (3)
